Organism: Streptococcus sanguinis SK36. Proteins placed by automatic annotation (unreviewed entries).

Sub-pathway: L-serine from 3-phospho-D-glycerate
Step 1 of 3: phosphoglycerate dehydrogenase (EC 1.1.1.95); 2-oxoglutarate reductase (EC 1.1.1.399). Genes: serA (SSA_1713, A3CPJ1)
  (2R)-3-phosphoglycerate + NAD(+) = 3-phosphooxypyruvate + NADH + H(+) [RHEA:12641]
  (R)-2-hydroxyglutarate + NAD(+) = 2-oxoglutarate + NADH + H(+) [RHEA:49612]
Step 3 of 3: phosphoserine phosphatase (EC 3.1.3.3). Genes: serB (SSA_0882, A3CMA3)
  O-phospho-D-serine + H2O = D-serine + phosphate [RHEA:24873]
  O-phospho-L-serine + H2O = L-serine + phosphate [RHEA:21208]

Pathway: L-serine biosynthesis (amino-acid biosynthesis) in Streptococcus sanguinis SK36.
